3-deoxy-D-manno-octulosonate biosynthesis in Vulgatibacter incomptus

Class: Carbohydrate biosynthesis. Proteins placed by automatic annotation (unreviewed entries).

Sub-pathway: 3-deoxy-D-manno-octulosonate from D-ribulose 5-phosphate
Step 2 of 3: 3-deoxy-8-phosphooctulonate synthase (EC 2.5.1.55). Genes: kdsA (AKJ08_2917, A0A0K1PG86)
  D-arabinose 5-phosphate + phosphoenolpyruvate + H2O = 3-deoxy-alpha-D-manno-2-octulosonate-8-phosphate + phosphate [RHEA:14053]
